A KEGG organism pathway
Organism: Drosophila yakuba (Eukaryotes > Animals > Insects > Diptera)
Projected from a reference pathway through KEGG orthologs, so not all of it need apply to this organism.

## Reaction sequence 1
1. L-Tyrosine <=> 3-(4-Hydroxyphenyl)pyruvate. L-Tyrosine + 2-Oxoglutarate <=> 3-(4-Hydroxyphenyl)pyruvate + L-Glutamate (R00734, EC 2.6.1.1, 2.6.1.5). Catalysed by tyrosine aminotransferase: Dyak_GE17134; aspartate aminotransferase, cytoplasmic: Dyak_GE11758; aspartate aminotransferase, mitochondrial: Dyak_GE15280.
2. 3-(4-Hydroxyphenyl)pyruvate => Homogentisate. 3-(4-Hydroxyphenyl)pyruvate + Oxygen <=> Homogentisate + CO2 (R02521, EC 1.13.11.27). Catalysed by 4-hydroxyphenylpyruvate dioxygenase: Dyak_GE22742, Dyak_GE27842.
3. Homogentisate => 4-Maleylacetoacetate. Homogentisate + Oxygen <=> 4-Maleylacetoacetate (R02519, EC 1.13.11.5). Catalysed by homogentisate 1,2-dioxygenase: Dyak_GE18517.
4. 4-Maleylacetoacetate <=> 4-Fumarylacetoacetate (R03181, EC 5.2.1.2). Catalysed by maleylacetoacetate isomerase: Dyak_GE24775, Dyak_GE24777.
5. 4-Fumarylacetoacetate => Acetoacetate + Fumarate. Acetoacetate + Fumarate <=> 4-Fumarylacetoacetate + H2O (R01364, EC 3.7.1.2). Catalysed by fumarylacetoacetase: Dyak_GE20652.

## Reaction sequence 2 (genes listed for only part of it)
1. L-Tyrosine => 3,4-Dihydroxy-L-phenylalanine. L-Tyrosine + Oxygen <=> 3,4-Dihydroxy-L-phenylalanine + H2O (R00731, EC 1.14.18.1). Catalysed by tyrosinase: Dyak_GE10651, Dyak_GE13951, Dyak_GE14257, Dyak_GE22642. Alternatively: Tetrahydrobiopterin + L-Tyrosine + Oxygen <=> 3,4-Dihydroxy-L-phenylalanine + Dihydrobiopterin + H2O (R01815, EC 1.14.16.2). Catalysed by tyrosine 3-monooxygenase: Dyak_GE20472.
2. 3,4-Dihydroxy-L-phenylalanine => Dopamine. 3,4-Dihydroxy-L-phenylalanine <=> Dopamine + CO2 (R02080, EC 4.1.1.28). Catalysed by aromatic-L-amino-acid/L-tryptophan decarboxylase: Dyak_GE12670.
3. Dopamine => L-Noradrenaline. Dopamine + 2 Ascorbate + Oxygen <=> L-Noradrenaline + 2 Monodehydroascorbate + H2O (R02535, EC 1.14.17.1). Catalysed by dopamine beta-monooxygenase: Dyak_GE15754.
4. L-Noradrenaline => L-Adrenaline. Reaction R02533. No gene is listed for this step.

## Further reactions
  3,4-Dihydroxy-L-phenylalanine => 3,4-Dihydroxyphenylacetaldehyde. 3,4-Dihydroxy-L-phenylalanine + Oxygen + H2O <=> 3,4-Dihydroxyphenylacetaldehyde + CO2 + Ammonia + Hydrogen peroxide (R11916, EC 4.1.1.107). Catalysed by 3,4-dihydroxyphenylacetaldehyde synthase: Dyak_GE13232.
  3,4-Dihydroxyphenylacetaldehyde => 3,4-Dihydroxyphenylacetate. 3,4-Dihydroxyphenylacetaldehyde + NAD+ + H2O <=> 3,4-Dihydroxyphenylacetate + NADH + H+ (R03300, EC 1.2.1.5). Catalysed by aldehyde dehydrogenase (NAD(P)+): Dyak_GE23970.
  3,4-Dihydroxyphenylacetaldehyde => 3,4-Dihydroxyphenylacetate. 3,4-Dihydroxyphenylacetaldehyde + NADP+ + H2O <=> 3,4-Dihydroxyphenylacetate + NADPH + H+ (R03302, EC 1.2.1.5). Catalysed by aldehyde dehydrogenase (NAD(P)+): Dyak_GE23970.
  L-Dopachrome <=> 5,6-Dihydroxyindole-2-carboxylate (R03673, EC 5.3.3.12). Catalysed by dopachrome tautomerase: Dyak_GE24474, Dyak_GE24475.
  5,6-Dihydroxyindole => Indole-5,6-quinone. 2 5,6-Dihydroxyindole + Oxygen <=> 2 Indole-5,6-quinone + 2 H2O (R04884, EC 1.14.18.1). Catalysed by tyrosinase: Dyak_GE10651, Dyak_GE13951, Dyak_GE14257, Dyak_GE22642.
  L-Tyrosine => Tyramine. L-Tyrosine <=> Tyramine + CO2 (R00736, EC 4.1.1.28). Catalysed by aromatic-L-amino-acid/L-tryptophan decarboxylase: Dyak_GE12670.
  Tyramine => 4-Hydroxyphenylacetaldehyde. Tyramine + H2O + Oxygen <=> 4-Hydroxyphenylacetaldehyde + Ammonia + Hydrogen peroxide (R02382, EC 1.4.3.4). Catalysed by monoamine oxidase: Dyak_GE23466.
  4-Hydroxyphenylacetaldehyde <=> 4-Hydroxyphenylacetate. 4-Hydroxyphenylacetaldehyde + NAD+ + H2O <=> 4-Hydroxyphenylacetate + NADH + H+ (R02695, EC 1.2.1.5). Catalysed by aldehyde dehydrogenase (NAD(P)+): Dyak_GE23970.
  3-Fumarylpyruvate => Pyruvate + Fumarate. 3-Fumarylpyruvate + H2O <=> Fumarate + Pyruvate (R01085, EC 3.7.1.5). Catalysed by acylpyruvate hydrolase: Dyak_GE11223, Dyak_GE25709.
  4-Hydroxyphenylacetaldehyde <=> 4-Hydroxyphenylacetate. 4-Hydroxyphenylacetaldehyde + NADP+ + H2O <=> 4-Hydroxyphenylacetate + NADPH + H+ (R02697, EC 1.2.1.5). Catalysed by aldehyde dehydrogenase (NAD(P)+): Dyak_GE23970.
  L-Tyrosine => Dopaquinone. 3,4-Dihydroxy-L-phenylalanine + L-Tyrosine + Oxygen <=> Dopaquinone + 3,4-Dihydroxy-L-phenylalanine + H2O (R02078, EC 1.14.18.1). Catalysed by tyrosinase: Dyak_GE10651, Dyak_GE13951, Dyak_GE14257, Dyak_GE22642.
  Dopamine => 3,4-Dihydroxyphenylacetaldehyde. Dopamine + H2O + Oxygen <=> 3,4-Dihydroxyphenylacetaldehyde + Ammonia + Hydrogen peroxide (R04300, EC 1.4.3.4). Catalysed by monoamine oxidase: Dyak_GE23466.
  3-Methoxytyramine => 3-Methoxy-4-hydroxyphenylacetaldehyde. 3-Methoxytyramine + H2O + Oxygen <=> 3-Methoxy-4-hydroxyphenylacetaldehyde + Hydrogen peroxide + Ammonia (R04890, EC 1.4.3.4). Catalysed by monoamine oxidase: Dyak_GE23466.
  3-Methoxy-4-hydroxyphenylacetaldehyde => Homovanillate. 3-Methoxy-4-hydroxyphenylacetaldehyde + NAD+ + H2O <=> Homovanillate + NADH + H+ (R04888, EC 1.2.1.5). Catalysed by aldehyde dehydrogenase (NAD(P)+): Dyak_GE23970.
  3-Methoxy-4-hydroxyphenylacetaldehyde => Homovanillate. 3-Methoxy-4-hydroxyphenylacetaldehyde + NADP+ + H2O <=> Homovanillate + NADPH + H+ (R04889, EC 1.2.1.5). Catalysed by aldehyde dehydrogenase (NAD(P)+): Dyak_GE23970.
  L-Noradrenaline => 3,4-Dihydroxymandelaldehyde. L-Noradrenaline + H2O + Oxygen <=> 3,4-Dihydroxymandelaldehyde + Ammonia + Hydrogen peroxide (R02532, EC 1.4.3.4). Catalysed by monoamine oxidase: Dyak_GE23466.
  3,4-Dihydroxymandelaldehyde <=> 3,4-Dihydroxymandelate. 3,4-Dihydroxymandelaldehyde + NAD+ + H2O <=> 3,4-Dihydroxymandelate + NADH + H+ (R04882, EC 1.2.1.5). Catalysed by aldehyde dehydrogenase (NAD(P)+): Dyak_GE23970.
  3,4-Dihydroxymandelaldehyde <=> 3,4-Dihydroxymandelate. 3,4-Dihydroxymandelaldehyde + NADP+ + H2O <=> 3,4-Dihydroxymandelate + NADPH + H+ (R04883, EC 1.2.1.5). Catalysed by aldehyde dehydrogenase (NAD(P)+): Dyak_GE23970.
  L-Normetanephrine => 3-Methoxy-4-hydroxyphenylglycolaldehyde. L-Normetanephrine + H2O + Oxygen <=> 3-Methoxy-4-hydroxyphenylglycolaldehyde + Ammonia + Hydrogen peroxide (R04893, EC 1.4.3.4). Catalysed by monoamine oxidase: Dyak_GE23466.
  3-Methoxy-4-hydroxyphenylglycolaldehyde => 3-Methoxy-4-hydroxymandelate. 3-Methoxy-4-hydroxyphenylglycolaldehyde + NAD+ + H2O <=> 3-Methoxy-4-hydroxymandelate + NADH + H+ (R04891, EC 1.2.1.5). Catalysed by aldehyde dehydrogenase (NAD(P)+): Dyak_GE23970.
  3-Methoxy-4-hydroxyphenylglycolaldehyde => 3-Methoxy-4-hydroxymandelate. 3-Methoxy-4-hydroxyphenylglycolaldehyde + NADP+ + H2O <=> 3-Methoxy-4-hydroxymandelate + NADPH + H+ (R04892, EC 1.2.1.5). Catalysed by aldehyde dehydrogenase (NAD(P)+): Dyak_GE23970.
  L-Adrenaline => 3,4-Dihydroxymandelaldehyde. L-Adrenaline + H2O + Oxygen <=> 3,4-Dihydroxymandelaldehyde + Methylamine + Hydrogen peroxide (R02919, EC 1.4.3.4). Catalysed by monoamine oxidase: Dyak_GE23466.
  L-Metanephrine => 3-Methoxy-4-hydroxyphenylglycolaldehyde. L-Metanephrine + H2O + Oxygen <=> 3-Methoxy-4-hydroxyphenylglycolaldehyde + Hydrogen peroxide + Methylamine (R04894, EC 1.4.3.4). Catalysed by monoamine oxidase: Dyak_GE23466.
  3,4-Dihydroxyphenylethyleneglycol <=> 3,4-Dihydroxymandelaldehyde. 3,4-Dihydroxyphenylethyleneglycol + NAD+ <=> 3,4-Dihydroxymandelaldehyde + NADH + H+ (R04880, EC 1.1.1.1). Catalysed by alcohol dehydrogenase: Dyak_jgw (Dyak_GE10683), Dyak_Adh (Dyak_GE19037), Dyak_GE23092, Dyak_GE23093, Dyak_GE23094; S-(hydroxymethyl)glutathione dehydrogenase / alcohol dehydrogenase: Dyak_GE24658.

## Other genes on the map
  Dyak_GE24598: uncharacterized protein, isoform A [K22329; EC 4.1.1.25]
  Dyak_GE24609: uncharacterized protein [K22329; EC 4.1.1.25]

## Compounds on the reference map, across all species
Pyruvate; Succinate; L-Tyrosine; Fumarate; Phenol; Acetoacetate; Succinate semialdehyde; 3,4-Dihydroxy-L-phenylalanine; Tyramine; Hydroquinone; Homogentisate; L-Noradrenaline; 2,5-Dihydroxybenzoate; 4-Hydroxyphenylacetate; L-Adrenaline; 4-Coumarate; Dopaquinone; 4-Maleylacetoacetate; 3,5-Diiodo-L-tyrosine; 4-Fumarylacetoacetate; 3,4-Dihydroxyphenylacetate; 3-(4-Hydroxyphenyl)pyruvate; Maleic acid; L-Dopachrome; Thyroxine; Rosmarinate; Maleylpyruvate; N-Methyltyramine; Triiodothyronine; 3-Fumarylpyruvate; 3-Iodo-L-tyrosine; 2-Oxohept-3-enedioate; 4-Chlorophenylacetate; Dopamine; 4-Hydroxyphenylacetaldehyde; (R)-3-(4-Hydroxyphenyl)lactate; 3,4-Dihydroxyphenylacetaldehyde; 3-(3,4-Dihydroxyphenyl)pyruvate; 5-Carboxy-2-oxohept-3-enedioate; 5,6-Dihydroxyindole-2-carboxylate; 5-Carboxymethyl-2-hydroxymuconate; 3-Amino-3-(4-hydroxyphenyl)propanoate; 2-Hydroxy-5-carboxymethylmuconate semialdehyde; 4-(L-Alanin-3-yl)-2-hydroxy-cis,cis-muconate 6-semialdehyde; 5-(L-Alanin-3-yl)-2-hydroxy-cis,cis-muconate 6-semialdehyde; 4-Hydroxyphenylacetyl-CoA; 2-Hydroxy-3-(4-hydroxyphenyl)propenoate; 3,4-Dihydroxyphenylethyleneglycol; 3,4-Dihydroxymandelaldehyde; 5,6-Dihydroxyindole; Indole-5,6-quinone; 3,4-Dihydroxymandelate; 3-Methoxy-4-hydroxyphenylacetaldehyde; Homovanillate; 3-Methoxy-4-hydroxyphenylglycolaldehyde; 3-Methoxy-4-hydroxymandelate; Gentisate aldehyde; 3-Methoxytyramine; L-Metanephrine; L-Normetanephrine; 3-Hydroxyphenylacetate; 3-Methoxy-4-hydroxyphenylethyleneglycol; 4-Hydroxyphenylacetylglutamic acid; p-Hydroxyphenylacetylglycine; 2-Hydroxyhepta-2,4-dienedioate; 2-Carboxy-2,3-dihydro-5,6-dihydroxyindole; 4-Hydroxyphenylethanol; Salidroside; Stizolobate; Stizolobinate; Hordenine; 2,4-Dihydroxyhept-2-enedioate; 3,4-Dihydroxyphenylpropanoate; Cysteinyldopa; Phaeomelanin; Eumelanin; 5,6-Indolequinone-2-carboxylic acid; (R)-3-(3,4-Dihydroxyphenyl)lactate

Name of this pathway: Tyrosine metabolism - Drosophila yakuba
KEGG pathway dya00350
Class: Metabolism > Amino acid metabolism

## Modules complete in this genome
  Tyrosine degradation, tyrosine => homogentisate (M00044)

## Related pathways
  Citrate cycle (TCA cycle); Phenylalanine metabolism; Phenylalanine, tyrosine and tryptophan biosynthesis; Pyruvate metabolism; Butanoate metabolism
